# Mycolic acid biosynthesis - Pseudomonas hamedanensis
KEGG pathway phv00074
Organism: Pseudomonas hamedanensis (Prokaryotes > Bacteria > other Gammaproteobacteria > Pseudomonas)
Derived from the reference map by orthology, which does not show that the pathway is active here.
Only part of this genome's gene assignments is listed here.
Class: Metabolism > Lipid metabolism

Mycolic acids are alpha-alkyl, beta-hydroxy long-chain fatty acids, which are essential components of the cell walls of mycobacteria and related bacteria such as Nocardia and Rhodococcus. The structures of mycolic acids are composed of a meromycolic chain and an alpha-branch. Functional groups and carbon chain lengths vary depending on the genus, species and strain levels of bacteria. Corynebacteria also synthesize mycolic acids, called corynomycolic acids, which are shorter and less modified than mycobacterial mycolic acids. In mycobacteria, the biosynthetic pathway starts with de novo synthesis and elongation of fatty acids by FAS I and FAS II, respectively. FAS II products undergo further elongation, desaturation and modification to produce meromycolic acids, while carboxylation of very-long-chain acyl-CoA further elongated by FAS I yields carboxyacyl-CoA (alpha-branch). Mycolic beta-ketoester formed by condensation of the activated meromycolic chain and the carboxylated acyl chain, upon reduction, leads to the mature mycolate, TMM (trehalose monomycolate). Mycolyltransferase (Ag85) then catalyzes the transfer of a mycolate from TMM to the cell wall arabinogalactan and to other TMMs to form mAGP and TDM (trehalose dimycolate), respectively.

Reactions:
Malonyl-CoA + Acyl-carrier protein => Malonyl-[acyl-carrier protein]. Malonyl-CoA + Acyl-carrier protein <=> CoA + Malonyl-[acyl-carrier protein] (R01626, EC 2.3.1.39). Catalysed by [acyl-carrier-protein] S-malonyltransferase: fabD (HU739_021390).
Apo-[acyl-carrier protein] => Acyl-carrier protein. CoA + Apo-[acyl-carrier protein] <=> Adenosine 3',5'-bisphosphate + Acyl-carrier protein (R01625, EC 2.7.8.7). Catalysed by enterobactin synthetase component D / holo-[acyl-carrier protein] synthase: HU739_021850.
